Organism: Asparagus officinalis
Source: MapMan bin assignment (PLAZA 5.0)

Genes assigned to this bin (2):
- evm.TU.AsparagusV1_01.1705.V1.1
- evm.TU.AsparagusV1_04.3310.V1.1

MapMan bin: Coenzyme metabolism > tetrahydrofolate metabolism > tetrahydrofolate deformylase (PURU)
Identifier: 7.5.9
Parent bin: Coenzyme metabolism > tetrahydrofolate metabolism
